Amino acid metabolism > degradation > arginine > urease accessory protein activities > urease accessory protein (ureD)
Triticum turgidum, MapMan bin assignment (PLAZA 5.0)

Identifier: 4.2.1.3.1
Parent bin: Amino acid metabolism > degradation > arginine > urease accessory protein activities

Genes assigned to this bin (2):
- TRITD6Av1G059970
- TRITD6Bv1G069070
